Glycerolipid metabolism - Silene latifolia (white campion)
KEGG pathway slaf00561
Organism: Silene latifolia (white campion) (Eukaryotes > Plants > Eudicots > Pink family)
The steps and any description are KEGG's general ones. This genome's genes are matched to them by orthology.
Only part of this genome's gene assignments is listed here.
Class: Metabolism > Lipid metabolism

[Sulfoquinovosyldiacylglycerol (SQDG) biosynthesis, glucose-1P => SQDG (module M01048, complete in this genome)]
1) D-Glucose 1-phosphate => UDP-glucose. UTP + D-Glucose 1-phosphate <=> Diphosphate + UDP-glucose (R00289, EC 2.7.7.9). Catalysed by UTP---glucose-1-phosphate uridylyltransferase: 141612341.
2) UDP-glucose => UDP-6-sulfoquinovose. UDP-glucose + Sulfite <=> UDP-6-sulfoquinovose + H2O (R05775, EC 3.13.1.1). Catalysed by UDP-sulfoquinovose synthase: 141612105.
3) UDP-6-sulfoquinovose + 1,2-Diacyl-sn-glycerol => Sulfoquinovosyldiacylglycerol. UDP-6-sulfoquinovose + 1,2-Diacyl-sn-glycerol <=> Sulfoquinovosyldiacylglycerol + UDP (R06867). Catalysed by sulfoquinovosyltransferase: 141647795.

[Triacylglycerol biosynthesis (module M00089, partly present)]
1) sn-Glycerol 3-phosphate => 1-Acyl-sn-glycerol 3-phosphate. sn-Glycerol 3-phosphate + Acyl-CoA <=> 1-Acyl-sn-glycerol 3-phosphate + CoA (R00851, EC 2.3.1.15). Catalysed by glycerol-3-phosphate acyltransferase: 141592557, 141607180, 141611507, 141615368.
2) 1-Acyl-sn-glycerol 3-phosphate => Phosphatidate. Reaction R02241.
3) Phosphatidate => 1,2-Diacyl-sn-glycerol. Phosphatidate + H2O <=> 1,2-Diacyl-sn-glycerol + Orthophosphate (R02239, EC 3.1.3.4). Catalysed by phosphatidate phosphatase LPIN: 141592221.
4) 1,2-Diacyl-sn-glycerol => Triacylglycerol. Reaction R02251.

[Further reactions]
* sn-Glycerol 3-phosphate => Glycerol. sn-Glycerol 3-phosphate + H2O <=> Glycerol + Orthophosphate (R00841, EC 3.1.3.21). Catalysed by (DL)-glycerol-3-phosphatase: 141592435.
* 1,2-Diacyl-sn-glycerol => Phosphatidate. ATP + 1,2-Diacyl-sn-glycerol <=> ADP + Phosphatidate (R02240, EC 2.7.1.107). Catalysed by diacylglycerol kinase (ATP): 141592445.
* 1,2-Diacyl-3-beta-D-galactosyl-sn-glycerol => 1,2-Diacyl-3-O-[beta-D-galactosyl-(1->6)-beta-D-galactosyl]-sn-glycerol. 2 1,2-Diacyl-3-beta-D-galactosyl-sn-glycerol <=> 1,2-Diacyl-3-O-[beta-D-galactosyl-(1->6)-beta-D-galactosyl]-sn-glycerol + 1,2-Diacyl-sn-glycerol (R04472, EC 2.4.1.184). Catalysed by galactolipid galactosyltransferase: 141618736.
* 1,2-Diacyl-sn-glycerol => Triacylglycerol. Phospholipid + 1,2-Diacyl-sn-glycerol <=> Lysophospholipid + Triacylglycerol (R05333, EC 2.3.1.158). Catalysed by phospholipid:diacylglycerol acyltransferase: 141592537.
* D-Glyceraldehyde <=> D-Glycerate. D-Glyceraldehyde + NAD+ + H2O <=> D-Glycerate + NADH + H+ (R01752, EC 1.2.1.3). Catalysed by aldehyde dehydrogenase (NAD+): 141598612, 141642845; aldehyde dehydrogenase family 7 member A1: 141613649.
* D-Glycerate => 3-Phospho-D-glycerate. ATP + D-Glycerate <=> ADP + 3-Phospho-D-glycerate (R01514, EC 2.7.1.31). Catalysed by D-glycerate 3-kinase: 141599745.

[Modules complete in this genome]
* Sulfoquinovosyldiacylglycerol (SQDG) biosynthesis, glucose-1P => SQDG (M01048)
